Organism: Martinezella leucaenae. Proteins placed by automatic annotation (unreviewed entries).

Member: alpha,alpha-trehalose-phosphate synthase (UDP-forming) (EC 2.4.1.15). Genes: GGE60_001674 (A0A7W7EJA0)
  D-glucose 6-phosphate + UDP-alpha-D-glucose = alpha,alpha-trehalose 6-phosphate + UDP + H(+) [RHEA:18889]
Member: trehalose-phosphatase (EC 3.1.3.12). Genes: GGE60_001673 (A0A7W7EJ96)
  alpha,alpha-trehalose 6-phosphate + H2O = alpha,alpha-trehalose + phosphate [RHEA:23420]
Other members. Genes: GGE60_005066 (A0A7W6ZY54)

Pathway: trehalose biosynthesis (glycan biosynthesis) in Martinezella leucaenae.
